A KEGG organism pathway
Organism: Planctomyces sp. SH-PL62 (Prokaryotes > Bacteria > Planctomycetota > Planctomyces)
Genes are placed on KEGG's reference pathway by orthology. The organism may not use every step.

## Reaction sequence 1
1) Sulfate <=> Adenylyl sulfate. ATP + Sulfate <=> Diphosphate + Adenylyl sulfate (R00529, EC 2.7.7.4). Catalysed by bifunctional enzyme CysN/CysC: cysNC (VT85_20360); sulfate adenylyltransferase subunit 2: cysD (VT85_20365); sulfate adenylyltransferase: sat_cysC (VT85_19730).
2) Adenylyl sulfate => 3'-Phosphoadenylyl sulfate. ATP + Adenylyl sulfate <=> ADP + 3'-Phosphoadenylyl sulfate (R00509, EC 2.7.1.25). Catalysed by bifunctional enzyme CysN/CysC: cysNC.
3) 3'-Phosphoadenylyl sulfate => Sulfite. Thioredoxin + 3'-Phosphoadenylyl sulfate <=> Thioredoxin disulfide + Sulfite + Adenosine 3',5'-bisphosphate (R02021, EC 1.8.4.8). Catalysed by phosphoadenosine phosphosulfate reductase: cysH_1 (VT85_19720), cysH_2 (VT85_26575).
4) Sulfite <=> Hydrogen sulfide. Hydrogen sulfide + 6 Oxidized ferredoxin + 3 H2O <=> Sulfite + 6 Reduced ferredoxin + 6 H+ (R00859, EC 1.8.7.1). Catalysed by sulfite reductase (ferredoxin): sir_1 (VT85_14480), sir_2 (VT85_26570).

## Reaction sequence 2
1) L-Serine => O-Acetyl-L-serine. L-Serine + Acetyl-CoA <=> O-Acetyl-L-serine + CoA (R00586, EC 2.3.1.30). Catalysed by serine O-acetyltransferase: cysE (VT85_21575).
2) O-Acetyl-L-serine + Hydrogen sulfide => L-Cysteine. O-Acetyl-L-serine + Hydrogen sulfide <=> L-Cysteine + Acetate (R00897, EC 2.5.1.47). Catalysed by cysteine synthase: cysK (VT85_00760), cysK1 (VT85_07750).

## Further reactions
- Thiosulfate => Tetrathionate. 2 Thiosulfate + 2 Ferricytochrome c <=> Tetrathionate + 2 Ferrocytochrome c (R00029, EC 1.8.2.2). Catalysed by thiosulfate dehydrogenase: VT85_11475.
- Thiosulfate => Sulfate. Thiosulfate + 5 H2O + 8 Ferricytochrome c <=> 2 Sulfate + 8 Ferrocytochrome c + 10 H+ (R10151). Catalysed by S-sulfosulfanyl-L-cysteine sulfohydrolase: yfkN_1 (VT85_10605), yfkN_2 (VT85_22465).
- 3'-Phosphoadenylyl sulfate => Adenylyl sulfate. 3'-Phosphoadenylyl sulfate + H2O <=> Adenylyl sulfate + Orthophosphate (R00508, EC 3.1.3.7). Catalysed by bifunctional oligoribonuclease and PAP phosphatase NrnA: nrnA (VT85_04840).
- Sulfite => Sulfate. Sulfite + Oxygen + H2O <=> Sulfate + Hydrogen peroxide (R00533, EC 1.8.3.1). Catalysed by sulfite oxidase: VT85_12300.
- Hydrogen sulfide => Polysulfide. n Hydrogen sulfide + n Quinone <=> Polysulfide + n Hydroquinone (R10152, EC 1.8.5.4). Catalysed by sulfide:quinone oxidoreductase: fccB (VT85_22460).
- Thiosulfate => Sulfite. Thiosulfate + Cyanide ion <=> Sulfite + Thiocyanate (R01931, EC 2.8.1.1). Catalysed by thiosulfate/3-mercaptopyruvate sulfurtransferase: rhdA (VT85_05285), VT85_08750, sseA (VT85_14165).
- L-Homoserine => O-Succinyl-L-homoserine. Succinyl-CoA + L-Homoserine <=> CoA + O-Succinyl-L-homoserine (R01777, EC 2.3.1.46). Catalysed by homoserine O-acetyltransferase/O-succinyltransferase: metX (VT85_10545).

## Other genes on the map
- sbpA (VT85_00525): Sulfate-binding protein precursor [K23163]
- cysT (VT85_00530): Sulfate transport system permease protein CysT [K02046]
- cysW (VT85_00535): Sulfate transport system permease protein CysW [K02047]
- cysA (VT85_00540): Sulfate/thiosulfate import ATP-binding protein CysA [K02045; EC 7.3.2.3]
- ssuA (VT85_13095): Putative aliphatic sulfonates-binding protein precursor [K15553]
- ssuC (VT85_13090): Putative aliphatic sulfonates transport permease protein SsuC [K15554]
- ssuB (VT85_13085): Aliphatic sulfonates import ATP-binding protein SsuB [K15555; EC 7.6.2.14]

This pathway is Sulfur metabolism - Planctomyces sp. SH-PL62.
KEGG pathway plh00920
Class: Metabolism > Energy metabolism

Sulfur is an essential element for life and the metabolism of organic sulfur compounds plays an important role in the global sulfur cycle. Sulfur occurs in various oxidation states ranging from +6 in sulfate to -2 in sulfide (H2S). Sulfate reduction can occur in both an energy consuming assimilatory pathway and an energy producing dissimilatory pathway. The assimilatory pathway, which is found in a wide range of organisms, produces reduced sulfur compounds for the biosynthesis of S-containing amino acids and does not lead to direct excretion of sulfide. In the dissimilatory pathway, which is restricted to obligatory anaerobic bacterial and archaeal lineages, sulfate (or sulfur) is the terminal electron acceptor of the respiratory chain producing large quantities of inorganic sulfide. Both pathways start from the activation of sulfate by reaction with ATP to form adenylyl sulfate (APS). In the assimilatory pathway APS is converted to 3'-phosphoadenylyl sulfate (PAPS) and then reduced to sulfite, and sulfite is further reduced to sulfide by the assimilatory sulfite reductase. In the dissimilatory pathway APS is directly reduced to sulfite, and sulfite is further reduced to sulfide by the dissimilatory sulfite reductase. The capacity for oxidation of sulfur is quite widespread among bacteria and archaea, comprising phototrophs and chemolithoautotrophs. The SOX (sulfur-oxidation) system is a well-known sulfur oxidation pathway and is found in both photosynthetic and non-photosynthetic sulfur-oxidizing bacteria. Green sulfur bacteria and purple sulfur bacteria carry out anoxygenic photosynthesis with reduced sulfur compounds such as sulfide and elemental sulfur, as well as thiosulfate (in some species with the SOX system), as the electron donor for photoautotrophic growth. In some chemolithoautotrophic sulfur oxidizers (such as Thiobacillus denitrificans), it has been suggested that dissimilatory sulfur reduction enzymes operate in the reverse direction, forming a sulfur oxidation pathway from sulfite to APS and then to sulfate.

## Modules complete in this genome
- Cysteine biosynthesis, serine => cysteine (M00021)
- Assimilatory sulfate reduction, sulfate => H2S (M00176)
